D-mannose degradation

Organism: Zea mays CML333
Source: MaizeGDB_E2P2_CML333 E2P2 pathway table (computationally predicted pathway/genome database)

Reaction steps:
1. an [HPr protein]-Nπ-phospho-L-histidine [in] + D-mannopyranose [out] => D-mannopyranose 6-phosphate [in] + an [HPr]-L-histidine [in] (EC 2.7.1.191; TRANS-RXN-165; location: inner membrane (sensu Gram-negative Bacteria))
   no enzyme is linked to this step in the database
2. D-mannopyranose 6-phosphate <=> β-D-fructofuranose 6-phosphate (EC 5.3.1.8; MANNPISOM-RXN)
   enzyme: mannose-6-phosphate isomerase, encoded by Zm00026ab125930, Zm00026ab168710, Zm00026ab338490

Genes (3): Zm00026ab125930, Zm00026ab168710, Zm00026ab338490

Identifier: MANNCAT-PWY
Pathway class: D-Mannose-Degradation
Linked pathways: β-D-fructofuranose 6-phosphate -> glycolysis II (from fructose 6-phosphate)
Evidence in the reference record: experimental

Summary (from the reference record of this pathway):
Note: The existence of this pathway has been computationally predicted in more than one plant species. The set of predicted target species can be identified by clicking on the computer icon in the upper right corner of the pathway page and reading the CURATOR11 references. Preliminary reviews by PMN curators, based on various criteria, indicate that the pathway might be relevant in the predicted target species. Nevertheless, experimental evidence to support the existence of this pathway in these species was not found through a literature scan. General Information: There is no convincing evidence for the occurence of free mannose in plants other than during the breakdown of reserve mannans of seeds and the storage mannans of certain vegetative organs. Release of free mannose from storage polymers requires the cooperative activity of α-glycosidases, β-mannanases and β-mannosidases (for review, see ). Nevertheless, D-mannose is a common constituent of carbohydrates and glycoproteins in the cell wall. Following a study of two hexokinases (HKs) in spinach (hexokinases I and II), which were shown to have very low apparent Km values for mannose and high mannokinase activity, it was postulated that those enzymes might contribute to an apparent lack of free mannose in green leaves. In general, mannose is transported into the cell and phosphorylated by HK with an efficiency comparable to glucose. However, the metabolism of α-D-mannose 6-phosphate by either hexose phosphate isomerase (as depicted in this pathway; EC 5.3.1.8) or hexose-6-phosphate dehydrogenase is inefficient (for review, see [PMID 7827498]).
